L-tryptophan biosynthesis in Pseudomonas vranovensis

Class: Amino-acid biosynthesis. Proteins placed by automatic annotation (unreviewed entries).

Sub-pathway: L-tryptophan from chorismate
Step 1 of 5: anthranilate synthase (EC 4.1.3.27). Genes: trpE (BHU25_07975, A0A423DVC9)
  chorismate + L-glutamine = anthranilate + pyruvate + L-glutamate + H(+) [RHEA:21732]
Step 2 of 5: anthranilate phosphoribosyltransferase (EC 2.4.2.18). Genes: trpD (BHU25_07990, A0A423DVD6)
  N-(5-phospho-beta-D-ribosyl)anthranilate + diphosphate = 5-phospho-alpha-D-ribose 1-diphosphate + anthranilate [RHEA:11768]
Step 3 of 5: phosphoribosylanthranilate isomerase (EC 5.3.1.24). Genes: trpF (BHU25_21015, A0A423D522)
  N-(5-phospho-beta-D-ribosyl)anthranilate = 1-(2-carboxyphenylamino)-1-deoxy-D-ribulose 5-phosphate [RHEA:21540]
Step 4 of 5: indole-3-glycerol-phosphate synthase (EC 4.1.1.48). Genes: trpC (BHU25_07995, A0A423DVM3)
  1-(2-carboxyphenylamino)-1-deoxy-D-ribulose 5-phosphate + H(+) = (1S,2R)-1-C-(indol-3-yl)glycerol 3-phosphate + CO2 + H2O [RHEA:23476]
Step 5 of 5: tryptophan synthase (EC 4.2.1.20). Genes: trpA (BHU25_18900, A0A423D7M2), trpB (BHU25_18905, A0A423D7N8)
  (1S,2R)-1-C-(indol-3-yl)glycerol 3-phosphate + L-serine = D-glyceraldehyde 3-phosphate + L-tryptophan + H2O [RHEA:10532]
